Organism: Dichanthelium oligosanthes
Source: PlantRegMap
Method: promoter scan with the factor's binding motif, no further support

Genes with the motif in their promoter (510):
Do026037.1, Do015195.1, Do003295.1, Do009917.1, Do005230.1, Do013417.1, Do017506.1, Do029591.1, Do027636.1, Do020319.1, Do023715.1, Do028333.1, Do004799.1, Do007924.1, Do008621.1, Do014435.1, Do029840.1, Do022898.1, Do013681.1, Do011770.1, Do003989.1, Do009025.1, Do005900.1, Do023924.1, Do010773.1,
Do003050.1, Do007658.1, Do025967.1, Do003669.1, Do010006.1, Do022850.1, Do014015.1, Do010967.1, Do013352.1, Do001440.1, Do008112.1, Do018117.1, Do012388.1, Do003987.1, Do017479.1, Do025352.1, Do027868.1, Do000073.1, Do009974.1, Do000814.1, Do013902.1, Do022019.1, Do022411.1, Do015413.1, Do018454.1,
Do029690.1, Do020473.1, Do005249.1, Do008245.1, Do025415.1, Do015144.1, Do027124.1, Do025779.1, Do015147.1, Do028978.1, Do024287.1, Do005720.1, Do006453.1, Do010575.1, Do013103.1, Do001869.1, Do001637.1, Do004798.1, Do024101.1, Do027343.1, Do017318.1, Do016968.1, Do002089.1, Do025957.1, Do013339.1,
Do018065.1, Do011543.1, Do018979.1, Do005028.1, Do029572.1, Do020884.1, Do017243.1, Do027771.1, Do011036.1, Do023664.1, Do009771.1, Do021645.1, Do014183.1, Do015339.1, Do019101.1, Do018142.1, Do018120.1, Do024582.1, Do023226.1, Do007822.1, Do003870.1, Do011651.1, Do015838.1, Do024642.1, Do009822.1,
Do007153.1, Do013475.1, Do018053.1, Do026280.1, Do001981.1, Do026345.1, Do009409.1, Do025856.1, Do002690.1, Do011424.1, Do011351.1, Do024352.1, Do025714.1, Do016000.1, Do014355.1, Do016635.1, Do008521.1, Do002083.1, Do027126.1, Do011642.1, Do006705.1, Do026649.1, Do012542.1, Do001364.1, Do016615.1,
Do010928.1, Do013948.1, Do007899.1, Do006523.1, Do025044.1, Do029030.1, Do028837.1, Do009407.1, Do003223.1, Do011311.1, Do026935.1, Do015950.1, Do019496.1, Do016147.1, Do021433.1, Do011784.1, Do024721.1, Do019278.1, Do000941.1, Do020670.1, Do006718.1, Do017198.1, Do019495.1, Do029356.1, Do003311.1,
Do001492.1, Do021596.1, Do013134.1, Do008050.1, Do020351.1, Do028797.1, Do023213.1, Do029990.1, Do007810.1, Do014234.1, Do006911.1, Do007753.1, Do028952.1, Do027788.1, Do006029.1, Do027797.1, Do013908.1, Do011273.1, Do023876.1, Do005939.1, Do021337.1, Do014716.1, Do026569.1, Do023278.1, Do012538.1,
Do015917.1, Do029027.1, Do005010.1, Do023388.1, Do029270.1, Do008700.1, Do017451.1, Do025332.1, Do006371.1, Do008007.1, Do013817.1, Do021225.1, Do023550.1, Do016725.1, Do018857.1, Do022238.1, Do006151.1, Do026798.1, Do021832.1, Do007609.1, Do019510.1, Do005420.1, Do009509.1, Do019839.1, Do027582.1,
Do003393.1, Do003830.1, Do026820.1, Do001978.1, Do014801.1, Do016499.1, Do020146.1, Do015743.1, Do024928.1, Do020703.1, Do014038.1, Do009618.1, Do013234.1, Do025887.1, Do000018.1, Do003819.1, Do025389.1, Do001700.1, Do017632.1, Do018391.1, Do019070.1, Do008487.1, Do025462.1, Do006228.1, Do000614.1,
Do020154.1, Do011125.1, Do013348.1, Do028570.1, Do014352.1, Do015525.1, Do029035.1, Do015395.1, Do016325.1, Do020312.1, Do029333.1, Do013546.1, Do021668.1, Do021095.1, Do010251.1, Do020402.1, Do015833.1, Do027447.1, Do000479.1, Do019888.1, Do003258.1, Do012611.1, Do026564.1, Do009059.1, Do010630.1,
Do007888.1, Do015354.1, Do016081.1, Do009583.1, Do008903.1, Do021454.1, Do006009.1, Do026088.1, Do001878.1, Do025239.1, Do028185.1, Do001751.1, Do022866.1, Do009753.1, Do016114.1, Do025910.1, Do017258.1, Do000778.1, Do027735.1, Do000743.1, Do027551.1, Do025888.1, Do022379.1, Do009891.1, Do026948.1,
Do021637.1, Do018043.1, Do016787.1, Do015921.1, Do021655.1, Do011944.1, Do005702.1, Do027021.1, Do015003.1, Do024960.1, Do013904.1, Do019088.1, Do011748.1, Do022284.1, Do026318.1, Do029145.1, Do017190.1, Do021592.1, Do026704.1, Do027954.1, Do029065.1, Do025269.1, Do027483.1, Do009067.1, Do010045.1,
Do009304.1, Do023051.1, Do021620.1, Do023886.1, Do028016.1, Do007167.1, Do020646.1, Do014876.1, Do015572.1, Do027052.1, Do025029.1, Do006585.1, Do008298.1, Do007415.1, Do024764.1, Do021917.1, Do020295.1, Do021444.1, Do028781.1, Do006980.1, Do007782.1, Do021653.1, Do017187.1, Do010219.1, Do009609.1,
Do022406.1, Do024271.1, Do018777.1, Do026297.1, Do029871.1, Do010023.1, Do024135.1, Do016549.1, Do003514.1, Do027960.1, Do013563.1, Do016057.1, Do013145.1, Do003009.1, Do010125.1, Do023331.1, Do001172.1, Do014506.1, Do028791.1, Do026787.1, Do028324.1, Do014700.1, Do020165.1, Do004056.1, Do004145.1,
Do025042.1, Do003727.1, Do006750.1, Do013624.1, Do005617.1, Do006612.1, Do014260.1, Do009694.1, Do028651.1, Do021712.1, Do006235.1, Do019379.1, Do013808.1, Do011626.1, Do010765.1, Do018941.1, Do019488.1, Do026727.1, Do008865.1, Do022500.1, Do028261.1, Do023826.1, Do017582.1, Do028712.1, Do014750.1,
Do004487.1, Do012794.1, Do026374.1, Do026566.1, Do010177.1, Do028178.1, Do027298.1, Do017531.1, Do027395.1, Do025847.1, Do026441.1, Do021037.1, Do020306.1, Do012043.1, Do015087.1, Do013903.1, Do025238.1, Do025908.1, Do007663.1, Do015375.1, Do008503.1, Do017094.1, Do026072.1, Do007473.1, Do011305.1,
Do025639.1, Do008477.1, Do023716.1, Do017367.1, Do006391.1, Do008217.1, Do022399.1, Do011466.1, Do012389.1, Do018589.1, Do020784.1, Do004015.1, Do009121.1, Do001704.1, Do023237.1, Do027193.1, Do025970.1, Do013460.1, Do012404.1, Do000182.1, Do012157.1, Do009579.1, Do028262.1, Do021529.1, Do025737.1,
Do011952.1, Do007120.1, Do013209.1, Do006930.1, Do010839.1, Do007146.1, Do025305.1, Do006055.1, Do004368.1, Do010262.1, Do026136.1, Do011195.1, Do016492.1, Do004149.1, Do012215.1, Do004772.1, Do029209.1, Do012212.1, Do016792.1, Do016112.1, Do012635.1, Do018643.1, Do002059.1, Do014532.1, Do029811.1,
Do004008.1, Do014729.1, Do024508.1, Do015750.1, Do009271.1, Do001863.1, Do008439.1, Do000763.1, Do013680.1, Do028113.1, Do005395.1, Do013480.1, Do010811.1, Do024707.1, Do023953.1, Do017594.1, Do016721.1, Do025396.1, Do017965.1, Do009502.1, Do007328.1, Do008956.1, Do009471.1, Do004782.1, Do018293.1,
Do000364.1, Do026589.1, Do005438.1, Do003322.1, Do018450.1, Do022654.1, Do004699.1, Do005610.1, Do025784.1, Do024661.1, Do005928.1, Do002782.1, Do011563.1, Do029082.1, Do013065.1, Do009574.1, Do013089.1, Do022882.1, Do014186.1, Do017004.1, Do011674.1, Do002099.1, Do010074.1, Do024237.1, Do015315.1,
Do018963.1, Do002959.1, Do009732.1, Do015381.1, Do006238.1, Do024328.1, Do023184.1, Do024240.1, Do018636.1, Do006565.1

Regulon: Do006298.1 targets
